Pathway: Steroid biosynthesis - Spirosoma radiotolerans
KEGG pathway srd00100
Organism: Spirosoma radiotolerans (Prokaryotes > Bacteria > Bacteroidota > Spirosoma)
Projected from a reference pathway through KEGG orthologs, so not all of it need apply to this organism.
Only part of this genome's gene assignments is listed here.
Class: Metabolism > Lipid metabolism

[Reactions]
* Delta7-Avenasterol => 5-Dehydroavenasterol. Delta7-Avenasterol + 2 Ferrocytochrome b5 + Oxygen + 2 H+ <=> 5-Dehydroavenasterol + 2 Ferricytochrome b5 + 2 H2O (R07486, EC 1.14.19.20). Catalysed by Delta7-sterol 5-desaturase: SD10_16950.
* Episterol => 5-Dehydroepisterol. Episterol + 2 Ferrocytochrome b5 + Oxygen + 2 H+ <=> 5-Dehydroepisterol + 2 Ferricytochrome b5 + 2 H2O (R07491, EC 1.14.19.20). Catalysed by Delta7-sterol 5-desaturase: SD10_16950.
* Lathosterol => 7-Dehydrocholesterol. Lathosterol + 2 Ferrocytochrome b5 + Oxygen + 2 H+ <=> 7-Dehydrocholesterol + 2 Ferricytochrome b5 + 2 H2O (R07215, EC 1.14.19.20). Catalysed by Delta7-sterol 5-desaturase: SD10_16950.
* Episterol => 5,7,24(28)-Ergostatrienol. Episterol + 2 Ferrocytochrome b5 + Oxygen + 2 H+ <=> 5,7,24(28)-Ergostatrienol + 2 Ferricytochrome b5 + 2 H2O (R07505). Catalysed by Delta7-sterol 5-desaturase: SD10_16950.
